Gluconeogenesis in Galbitalea soli

Class: Carbohydrate biosynthesis. Proteins placed by automatic annotation (unreviewed entries).

Member: phosphoenolpyruvate carboxykinase (GTP) (EC 4.1.1.32). Genes: pckG (G3T37_06385, A0A7C9TQJ5), pckG (G3T37_10770, A0A7C9TR79)
  oxaloacetate + GTP = phosphoenolpyruvate + GDP + CO2 [RHEA:10388]
Member: fructose-bisphosphatase (EC 3.1.3.11). Genes: glpX (G3T37_04665, A0A7C9TQD8)
  beta-D-fructose 1,6-bisphosphate + H2O = beta-D-fructose 6-phosphate + phosphate [RHEA:11064]
Member: triose-phosphate isomerase (EC 5.3.1.1). Genes: tpiA (G3T37_02210, A0A7C9PLN4)
  D-glyceraldehyde 3-phosphate = dihydroxyacetone phosphate [RHEA:18585]
Member: pyruvate carboxylase (EC 6.4.1.1). Genes: G3T37_01315 (A0A7C9PLF4)
  hydrogencarbonate + pyruvate + ATP = oxaloacetate + ADP + phosphate + H(+) [RHEA:20844]
